Organism: Dendrothele bispora CBS 962.96. Proteins placed by automatic annotation (unreviewed entries).

Sub-pathway: L-serine from 3-phospho-D-glycerate
Step 2 of 3: phosphoserine transaminase (EC 2.6.1.52). Genes: K435DRAFT_820573 (A0A4V4HER7)
  O-phospho-L-serine + 2-oxoglutarate = 3-phosphooxypyruvate + L-glutamate [RHEA:14329]
  4-(phosphooxy)-L-threonine + 2-oxoglutarate = (R)-3-hydroxy-2-oxo-4-phosphooxybutanoate + L-glutamate [RHEA:16573]

Pathway: L-serine biosynthesis (amino-acid biosynthesis) in Dendrothele bispora CBS 962.96.
